Solute transport > channels > MIP family > tonoplast intrinsic protein (TIP)
Actinidia chinensis, MapMan bin assignment (PLAZA 5.0)

Identifier: 24.3.1.3
Parent bin: Solute transport > channels > MIP family

Genes assigned to this bin (17):
- Actinidia20427
- Actinidia32479
- Actinidia21696
- Actinidia32712
- Actinidia30269
- Actinidia37245
- Actinidia03690
- Actinidia25000
- Actinidia32480
- Actinidia34333
- Actinidia13330
- Actinidia26648
- Actinidia10837
- Actinidia34656
- Actinidia07069
- Actinidia31317
- Actinidia13579
